RNA polymerase - Affinundibacterium cyanobacteriorum
KEGG pathway ucy03020
Organism: Affinundibacterium cyanobacteriorum (Prokaryotes > Bacteria > Betaproteobacteria > Affinundibacterium)
The steps and any description are KEGG's general ones. This genome's genes are matched to them by orthology.
Only part of this genome's gene assignments is listed here.
Class: Genetic Information Processing > Transcription

Genes:
- rpoA (RF679_02805): DNA-directed RNA polymerase subunit alpha [K03040; EC 2.7.7.6]
- rpoB (RF679_03615): DNA-directed RNA polymerase subunit beta [K03043; EC 2.7.7.6]
- rpoC (RF679_03620): DNA-directed RNA polymerase subunit beta' [K03046; EC 2.7.7.6]
- rpoZ (RF679_08135): DNA-directed RNA polymerase subunit omega [K03060; EC 2.7.7.6]
